Glycolysis in Raineyella fluvialis CBA3103

Genome GCF_009646095.1 (Actinomycetota); 11 of 18 orthologous groups present.

- Pgi, Glucose-6-phosphate isomerase (COG0166; EC 5.3.1.9): Rai3103_RS08025 (WP_153572154.1, 555 aa)
  alpha-D-glucose 6-phosphate = beta-D-fructose 6-phosphate
- PfkA, 6-phosphofructokinase, ATP- or PPi-dependent (COG0205; EC 2.7.1.11;EC 2.7.1.90): Rai3103_RS09075 (WP_153572330.1, 376 aa), Rai3103_RS14990 (WP_153573250.1, 408 aa)
  beta-D-fructose 6-phosphate + ATP = beta-D-fructose 1,6-bisphosphate + ADP + H(+); beta-D-fructose 6-phosphate + diphosphate = beta-D-fructose 1,6-bisphosphate + phosphate + H(+)
- RbsK, 6-phosphofructokinase, ribokinase family (COG0524; EC 2.7.1.11): Rai3103_RS00365 (WP_153570902.1, 315 aa), Rai3103_RS00390 (WP_153570906.1, 303 aa), Rai3103_RS01510 (WP_153571103.1, 320 aa), Rai3103_RS04130 (WP_153573602.1, 305 aa), Rai3103_RS05170 (WP_153571679.1, 374 aa), Rai3103_RS09265 (WP_153572362.1, 357 aa), Rai3103_RS09785 (WP_153572451.1, 299 aa), Rai3103_RS11670 (WP_153572747.1, 320 aa)
  beta-D-fructose 6-phosphate + ATP = beta-D-fructose 1,6-bisphosphate + ADP + H(+)
- Fba, Fructose bisphosphate aldolase, class II (COG0191; EC 4.1.2.13): Rai3103_RS09185 (WP_153572347.1, 339 aa)
  beta-D-fructose 1,6-bisphosphate = D-glyceraldehyde 3-phosphate + dihydroxyacetone phosphate
- FbaB, Fructose bisphosphate aldolase, class IA (COG1830; EC 4.1.2.13): Rai3103_RS03465 (WP_153571408.1, 261 aa), Rai3103_RS04125 (WP_153571517.1, 288 aa), Rai3103_RS05810 (WP_153571790.1, 275 aa)
  beta-D-fructose 1,6-bisphosphate = D-glyceraldehyde 3-phosphate + dihydroxyacetone phosphate
- TpiA, Triosephosphate isomerase (COG0149; EC 5.3.1.1): Rai3103_RS05835 (WP_153571793.1, 251 aa), Rai3103_RS07415 (WP_153572053.1, 259 aa)
  D-glyceraldehyde 3-phosphate = dihydroxyacetone phosphate
- GapA, Glyceraldehyde-3-phosphate dehydrogenase (COG0057; EC 1.2.1.12): Rai3103_RS06340 (WP_153571873.1, 334 aa), Rai3103_RS11935 (WP_153572785.1, 333 aa)
  D-glyceraldehyde 3-phosphate + phosphate + NAD(+) = (2R)-3-phospho-glyceroyl phosphate + NADH + H(+)
- Pgk, 3-phosphoglycerate kinase (COG0126; EC 2.7.2.3): Rai3103_RS11940 (WP_153572786.1, 398 aa)
  (2R)-3-phosphoglycerate + ATP = (2R)-3-phospho-glyceroyl phosphate + ADP
- GpmA, Phosphoglycerate mutase, BPG-dependent (COG0588; EC 5.4.2.11): Rai3103_RS10185 (WP_153572513.1, 249 aa)
  (2R)-2-phosphoglycerate = (2R)-3-phosphoglycerate
- Eno, Enolase (COG0148; EC 4.2.1.11): Rai3103_RS10720 (WP_153572604.1, 426 aa)
  (2R)-2-phosphoglycerate = phosphoenolpyruvate + H2O
- PykF, Pyruvate kinase (COG0469; EC 2.7.1.40): Rai3103_RS11830 (WP_153572772.1, 471 aa)
  pyruvate + ATP = phosphoenolpyruvate + ADP + H(+)
Not found in this genome: Glk (COG0837), Hxk (COG5026), OxdD (COG2140), Pfk2 (COG4809), Fba1 (COG3588), GpmI (COG0696), ApgM (COG3635)
